Biosynthesis of various plant secondary metabolites - Paenibacillus konkukensis
KEGG pathway pkp00999
Organism: Paenibacillus konkukensis (Prokaryotes > Bacteria > Bacilli > Paenibacillus)
Derived from the reference map by orthology, which does not show that the pathway is active here.
Class: Metabolism > Biosynthesis of other secondary metabolites

Reactions
  L-Methionine => S-Adenosyl-L-methionine. Orthophosphate + Diphosphate + S-Adenosyl-L-methionine <=> ATP + L-Methionine + H2O (R00177, EC 2.5.1.6). Catalysed by S-adenosylmethionine synthetase: metK (SK3146_03653).
  cis-beta-D-Glucosyl-2-hydroxycinnamate => cis-2-Hydroxycinnamate. cis-beta-D-Glucosyl-2-hydroxycinnamate + H2O <=> cis-2-Hydroxycinnamate + D-Glucose (R04998, EC 3.2.1.21). Catalysed by beta-glucosidase: bglX_1 (SK3146_01652), bglX_2 (SK3146_01804), bglB (SK3146_05554).
  3-Dehydroshikimate => 3,5-Dehydroshikimate. 3-Dehydroshikimate + NADP+ <=> 3,5-Dehydroshikimate + NADPH + H+ (R12885, EC 1.1.1.25). Catalysed by shikimate dehydrogenase: ydiB (SK3146_06230).
